Organism: Slackia heliotrinireducens DSM 20476. Proteins placed by automatic annotation (unreviewed entries).

Sub-pathway: 1,4-dihydroxy-2-naphthoate from chorismate
Step 6 of 7: 1,4-dihydroxy-2-naphthoyl-CoA synthase (EC 4.1.3.36). Genes: menB (Shel_04140, C7N2V4)
  2-succinylbenzoyl-CoA + H(+) = 1,4-dihydroxy-2-naphthoyl-CoA + H2O [RHEA:26562]

Pathway: 1,4-dihydroxy-2-naphthoate biosynthesis (quinol/quinone metabolism) in Slackia heliotrinireducens DSM 20476.
